Pathway: Lipoic acid metabolism - Microbacterium terricola
KEGG pathway mtec00785
Organism: Microbacterium terricola (Prokaryotes > Bacteria > Actinomycetota > Microbacterium)
The steps and any description are KEGG's general ones. This genome's genes are matched to them by orthology.
Only part of this genome's gene assignments is listed here.
Class: Metabolism > Metabolism of cofactors and vitamins

Pyruvate oxidation, pyruvate => acetyl-CoA (module M00307, complete in this genome)
(1) Pyruvate + Thiamin diphosphate => 2-(alpha-Hydroxyethyl)thiamine diphosphate. Pyruvate + Thiamin diphosphate <=> 2-(alpha-Hydroxyethyl)thiamine diphosphate + CO2 (R00014, EC 1.2.4.1). Catalysed by pyruvate dehydrogenase E1 component: aceE (OAU46_07860).
(2) 2-(alpha-Hydroxyethyl)thiamine diphosphate + Enzyme N6-(lipoyl)lysine <=> [Dihydrolipoyllysine-residue acetyltransferase] S-acetyldihydrolipoyllysine + Thiamin diphosphate (R03270, EC 1.2.4.1). Catalysed by pyruvate dehydrogenase E1 component: aceE.
(3) [Dihydrolipoyllysine-residue acetyltransferase] S-acetyldihydrolipoyllysine => Acetyl-CoA + Enzyme N6-(dihydrolipoyl)lysine. Acetyl-CoA + Enzyme N6-(dihydrolipoyl)lysine <=> CoA + [Dihydrolipoyllysine-residue acetyltransferase] S-acetyldihydrolipoyllysine (R02569, EC 2.3.1.12). Catalysed by pyruvate dehydrogenase E2 component (dihydrolipoyllysine-residue acetyltransferase): sucB (OAU46_07945).
  Alternative to steps 1-3: Pyruvate => Acetyl-CoA. Pyruvate + CoA + NAD+ <=> Acetyl-CoA + CO2 + NADH + H+ (R00209, EC 1.2.1.104). Catalysed by pyruvate dehydrogenase E1 component: aceE; dihydrolipoyl dehydrogenase: lpdA (OAU46_07950), lpdA (OAU46_09455); pyruvate dehydrogenase E2 component (dihydrolipoyllysine-residue acetyltransferase): sucB.
(4) Enzyme N6-(dihydrolipoyl)lysine <=> Enzyme N6-(lipoyl)lysine. Enzyme N6-(dihydrolipoyl)lysine + NAD+ <=> Enzyme N6-(lipoyl)lysine + NADH + H+ (R07618, EC 1.8.1.4). Catalysed by dihydrolipoyl dehydrogenase: lpdA.

Lipoic acid biosynthesis, plants and bacteria, octanoyl-ACP => dihydrolipoyl-E2/H (module M00881, complete in this genome)
(1) Octanoyl-[acp] => [Lipoyl-carrier protein E2]-N6-octanoyl-L-lysine. Octanoyl-[acp] + Lipoyl-carrier protein E2 <=> [Lipoyl-carrier protein E2]-N6-octanoyl-L-lysine + Acyl-carrier protein (R12427, EC 2.3.1.181). Catalysed by lipoyl(octanoyl) transferase: lipB (OAU46_06935).
(2) [Lipoyl-carrier protein E2]-N6-octanoyl-L-lysine => Enzyme N6-(dihydrolipoyl)lysine. [Lipoyl-carrier protein E2]-N6-octanoyl-L-lysine + [Fe-S] cluster scaffold protein carrying a [4Fe-4S]2+ cluster + 2 S-Adenosyl-L-methionine + 2 Reduced [2Fe-2S] ferredoxin + 8 H+ <=> Enzyme N6-(dihydrolipoyl)lysine + [Fe-S] cluster scaffold protein + 2 Hydrogen sulfide + 4 Fe2+ + 2 L-Methionine + 2 5'-Deoxyadenosine + 2 Oxidized [2Fe-2S] ferredoxin (R12423, EC 2.8.1.8). Catalysed by lipoyl synthase: lipA (OAU46_06930).
(3) From the substrate of step 1: Octanoyl-[acp] => [Glycine cleavage system H]-N6-octanoyl-L-lysine. Octanoyl-[acp] + Glycine cleavage system H <=> [Glycine cleavage system H]-N6-octanoyl-L-lysine + Acyl-carrier protein (R12428, EC 2.3.1.181). Catalysed by lipoyl(octanoyl) transferase: lipB.
(4) [Glycine cleavage system H]-N6-octanoyl-L-lysine => Dihydrolipoylprotein. [Glycine cleavage system H]-N6-octanoyl-L-lysine + [Fe-S] cluster scaffold protein carrying a [4Fe-4S]2+ cluster + 2 S-Adenosyl-L-methionine + 2 Reduced [2Fe-2S] ferredoxin + 8 H+ <=> Dihydrolipoylprotein + [Fe-S] cluster scaffold protein + 2 Hydrogen sulfide + 4 Fe2+ + 2 L-Methionine + 2 5'-Deoxyadenosine + 2 Oxidized [2Fe-2S] ferredoxin (R12424, EC 2.8.1.8). Catalysed by lipoyl synthase: lipA.

Glycine cleavage system (module M00621, complete in this genome)
(1) Glycine + Lipoylprotein <=> [Protein]-S8-aminomethyldihydrolipoyllysine + CO2 (R03425, EC 1.4.4.2). Catalysed by glycine cleavage system P protein (glycine dehydrogenase): gcvP (OAU46_06065).
(2) [Protein]-S8-aminomethyldihydrolipoyllysine + Tetrahydrofolate <=> Dihydrolipoylprotein + 5,10-Methylenetetrahydrofolate + Ammonia (R04125, EC 2.1.2.10). Catalysed by glycine cleavage system T protein (aminomethyltransferase): gcvT (OAU46_06055).
(3) Dihydrolipoylprotein <=> Lipoylprotein. Dihydrolipoylprotein + NAD+ <=> Lipoylprotein + NADH + H+ (R03815, EC 1.8.1.4). Catalysed by dihydrolipoyl dehydrogenase: lpdA.
(4) From the substrate of step 2: Glycine + Tetrahydrofolate => Ammonia + 5,10-Methylenetetrahydrofolate. Glycine + Tetrahydrofolate + NAD+ <=> 5,10-Methylenetetrahydrofolate + Ammonia + CO2 + NADH + H+ (R01221, EC 1.4.1.27). Catalysed by glycine cleavage system P protein (glycine dehydrogenase): gcvP; dihydrolipoyl dehydrogenase: lpdA; glycine cleavage system T protein (aminomethyltransferase): gcvT; glycine cleavage system H protein: gcvH (OAU46_06060).

Further reactions
  Links Enzyme N6-(dihydrolipoyl)lysine + 2-Methylpropanoyl-CoA and [Dihydrolipoyllysine-residue (2-methylpropanoyl)transferase] S-(2-methylpropanoyl)dihydrolipoyllysine. 2-Methylpropanoyl-CoA + Enzyme N6-(dihydrolipoyl)lysine <=> CoA + [Dihydrolipoyllysine-residue (2-methylpropanoyl)transferase] S-(2-methylpropanoyl)dihydrolipoyllysine (R02662, EC 2.3.1.168). Catalysed by 2-oxoisovalerate dehydrogenase E2 component (dihydrolipoyl transacylase): OAU46_08790, OAU46_14900.
  Links Enzyme N6-(dihydrolipoyl)lysine + (S)-2-Methylbutanoyl-CoA and [Dihydrolipoyllysine-residue (2-methylpropanoyl)transferase] S-(2-methylbutanoyl)dihydrolipoyllysine. (S)-2-Methylbutanoyl-CoA + Enzyme N6-(dihydrolipoyl)lysine <=> CoA + [Dihydrolipoyllysine-residue (2-methylpropanoyl)transferase] S-(2-methylbutanoyl)dihydrolipoyllysine (R03174, EC 2.3.1.168). Catalysed by 2-oxoisovalerate dehydrogenase E2 component (dihydrolipoyl transacylase): OAU46_08790, OAU46_14900.
  Links Enzyme N6-(dihydrolipoyl)lysine + 3-Methylbutanoyl-CoA and [Dihydrolipoyllysine-residue (2-methylpropanoyl)transferase] S-(3-methylbutanoyl)dihydrolipoyllysine. 3-Methylbutanoyl-CoA + Enzyme N6-(dihydrolipoyl)lysine <=> CoA + [Dihydrolipoyllysine-residue (2-methylpropanoyl)transferase] S-(3-methylbutanoyl)dihydrolipoyllysine (R04097, EC 2.3.1.168). Catalysed by 2-oxoisovalerate dehydrogenase E2 component (dihydrolipoyl transacylase): OAU46_08790, OAU46_14900.
  2-Oxoglutarate + Thiamin diphosphate => 3-Carboxy-1-hydroxypropyl-ThPP. 2-Oxoglutarate + Thiamin diphosphate <=> 3-Carboxy-1-hydroxypropyl-ThPP + CO2 (R00621, EC 1.2.4.2). Catalysed by multifunctional 2-oxoglutarate metabolism enzyme: OAU46_10815.
  3-Carboxy-1-hydroxypropyl-ThPP + Enzyme N6-(lipoyl)lysine <=> [Dihydrolipoyllysine-residue succinyltransferase] S-succinyldihydrolipoyllysine + Thiamin diphosphate (R03316, EC 1.2.4.2). Catalysed by multifunctional 2-oxoglutarate metabolism enzyme: OAU46_10815.
  Links Thiamin diphosphate + 3-Methyl-2-oxobutanoic acid and 2-Methyl-1-hydroxypropyl-ThPP. 3-Methyl-2-oxobutanoic acid + Thiamin diphosphate <=> 2-Methyl-1-hydroxypropyl-ThPP + CO2 (R07599, EC 1.2.4.4). Catalysed by 2-oxoisovalerate dehydrogenase E1 component subunit alpha: pdhA (OAU46_08800), OAU46_14890; 2-oxoisovalerate dehydrogenase E1 component subunit beta: OAU46_08795, OAU46_14895.
  Links 2-Methyl-1-hydroxypropyl-ThPP + Enzyme N6-(lipoyl)lysine and Thiamin diphosphate + [Dihydrolipoyllysine-residue (2-methylpropanoyl)transferase] S-(2-methylpropanoyl)dihydrolipoyllysine. 2-Methyl-1-hydroxypropyl-ThPP + Enzyme N6-(lipoyl)lysine <=> [Dihydrolipoyllysine-residue (2-methylpropanoyl)transferase] S-(2-methylpropanoyl)dihydrolipoyllysine + Thiamin diphosphate (R07600, EC 1.2.4.4). Catalysed by 2-oxoisovalerate dehydrogenase E1 component subunit alpha: pdhA, OAU46_14890; 2-oxoisovalerate dehydrogenase E1 component subunit beta: OAU46_08795, OAU46_14895.
  Links Thiamin diphosphate + 4-Methyl-2-oxopentanoate and 3-Methyl-1-hydroxybutyl-ThPP. 4-Methyl-2-oxopentanoate + Thiamin diphosphate <=> 3-Methyl-1-hydroxybutyl-ThPP + CO2 (R07601, EC 1.2.4.4). Catalysed by 2-oxoisovalerate dehydrogenase E1 component subunit alpha: pdhA, OAU46_14890; 2-oxoisovalerate dehydrogenase E1 component subunit beta: OAU46_08795, OAU46_14895.
  Links 3-Methyl-1-hydroxybutyl-ThPP + Enzyme N6-(lipoyl)lysine and Thiamin diphosphate + [Dihydrolipoyllysine-residue (2-methylpropanoyl)transferase] S-(3-methylbutanoyl)dihydrolipoyllysine. 3-Methyl-1-hydroxybutyl-ThPP + Enzyme N6-(lipoyl)lysine <=> [Dihydrolipoyllysine-residue (2-methylpropanoyl)transferase] S-(3-methylbutanoyl)dihydrolipoyllysine + Thiamin diphosphate (R07602, EC 1.2.4.4). Catalysed by 2-oxoisovalerate dehydrogenase E1 component subunit alpha: pdhA, OAU46_14890; 2-oxoisovalerate dehydrogenase E1 component subunit beta: OAU46_08795, OAU46_14895.
  Links Thiamin diphosphate + (S)-3-Methyl-2-oxopentanoic acid and 2-Methyl-1-hydroxybutyl-ThPP. (S)-3-Methyl-2-oxopentanoic acid + Thiamin diphosphate <=> 2-Methyl-1-hydroxybutyl-ThPP + CO2 (R07603, EC 1.2.4.4). Catalysed by 2-oxoisovalerate dehydrogenase E1 component subunit alpha: pdhA, OAU46_14890; 2-oxoisovalerate dehydrogenase E1 component subunit beta: OAU46_08795, OAU46_14895.
  Links 2-Methyl-1-hydroxybutyl-ThPP + Enzyme N6-(lipoyl)lysine and Thiamin diphosphate + [Dihydrolipoyllysine-residue (2-methylpropanoyl)transferase] S-(2-methylbutanoyl)dihydrolipoyllysine. 2-Methyl-1-hydroxybutyl-ThPP + Enzyme N6-(lipoyl)lysine <=> [Dihydrolipoyllysine-residue (2-methylpropanoyl)transferase] S-(2-methylbutanoyl)dihydrolipoyllysine + Thiamin diphosphate (R07604, EC 1.2.4.4). Catalysed by 2-oxoisovalerate dehydrogenase E1 component subunit alpha: pdhA, OAU46_14890; 2-oxoisovalerate dehydrogenase E1 component subunit beta: OAU46_08795, OAU46_14895.
  [Dihydrolipoyllysine-residue succinyltransferase] S-succinyldihydrolipoyllysine => Succinyl-CoA + Enzyme N6-(dihydrolipoyl)lysine. Succinyl-CoA + Enzyme N6-(dihydrolipoyl)lysine <=> CoA + [Dihydrolipoyllysine-residue succinyltransferase] S-succinyldihydrolipoyllysine (R02570, EC 2.3.1.61). Catalysed by multifunctional 2-oxoglutarate metabolism enzyme: OAU46_10815.
  (R)-Lipoate => Lipoyl-AMP. ATP + (R)-Lipoate <=> Diphosphate + Lipoyl-AMP (R07770, EC 6.3.1.20). Catalysed by lipoate---protein ligase: OAU46_00985.
  Octanoic acid => [Lipoyl-carrier protein E2]-N6-octanoyl-L-lysine. ATP + Octanoic acid + Lipoyl-carrier protein E2 <=> [Lipoyl-carrier protein E2]-N6-octanoyl-L-lysine + AMP + Diphosphate (R12429, EC 6.3.1.20). Catalysed by lipoate---protein ligase: OAU46_00985.
  (R)-Lipoate => Lipoylprotein. ATP + (R)-Lipoate + Glycine cleavage system H <=> Lipoylprotein + AMP + Diphosphate (R12433, EC 6.3.1.20). Catalysed by lipoate---protein ligase: OAU46_00985.
  Dihydrolipoate => Dihydrolipoyl-AMP. ATP + Dihydrolipoate <=> Dihydrolipoyl-AMP + Diphosphate (R12434). Catalysed by lipoate---protein ligase: OAU46_00985.
  (R)-Lipoate => Enzyme N6-(lipoyl)lysine. ATP + (R)-Lipoate + Lipoyl-carrier protein E2 <=> Enzyme N6-(lipoyl)lysine + AMP + Diphosphate (R12449, EC 6.3.1.20). Catalysed by lipoate---protein ligase: OAU46_00985.

Modules complete in this genome
  Glycine cleavage system (M00621)
  Pyruvate oxidation, pyruvate => acetyl-CoA (M00307)
  Lipoic acid biosynthesis, plants and bacteria, octanoyl-ACP => dihydrolipoyl-E2/H (M00881)
